Carbamoyl phosphate degradation in Levilactobacillus suantsaii

Class: Metabolic intermediate metabolism. Proteins placed by automatic annotation (unreviewed entries).

Sub-pathway: CO(2) and NH(3) from carbamoyl phosphate
Step 1 of 1: carbamate kinase (EC 2.7.2.2). Genes: arcC (DXH47_07350, A0A4Q0VIR1)
  hydrogencarbonate + NH4(+) + ATP = carbamoyl phosphate + ADP + H2O + H(+) [RHEA:10152]
